# Base excision repair - Yersinia entomophaga
KEGG pathway yeg03410
Organism: Yersinia entomophaga (Prokaryotes > Bacteria > Enterobacteria > Yersinia)
Derived from the reference map by orthology, which does not show that the pathway is active here.
Class: Genetic Information Processing > Replication and repair

Base excision repair (BER) is the predominant DNA damage repair pathway for the processing of small base lesions, derived from oxidation and alkylation damages. BER is normally defined as DNA repair initiated by lesion-specific DNA glycosylases and completed by either of the two sub-pathways: short-patch BER where only one nucleotide is replaced and long-patch BER where 2-13 nucleotides are replaced. Each sub-pathway of BER relies on the formation of protein complexes that assemble at the site of the DNA lesion and facilitate repair in a coordinated fashion. This process of complex formation appears to provide an increase in specificity and efficiency to the BER pathway, thereby facilitating the maintenance of genome integrity by preventing the accumulation of highly toxic repair intermediates.

## Genes
* PL78_05090: endonuclease III [K10773; EC 3.2.2.-, 4.2.99.18]
* PL78_15195: uracil-DNA glycosylase [K03648; EC 3.2.2.27]
* PL78_09505: adenine glycosylase [K03575; EC 3.2.2.31]
* PL78_08000: formamidopyrimidine-DNA glycosylase [K10563; EC 3.2.2.23, 4.2.99.18]
* PL78_01425: endonuclease VIII [K05522; EC 3.2.2.-, 4.2.99.18]
* PL78_09670: DNA-3-methyladenine glycosidase [K01247; EC 3.2.2.21]
* PL78_12320: DNA-3-methyladenine glycosidase [K01246; EC 3.2.2.20]
* PL78_09980: formamidopyrimidine-DNA glycosylase [K03649; EC 3.2.2.28]
* PL78_04755: exodeoxyribonuclease III [K01142; EC 3.1.11.2]
* PL78_17175: endonuclease IV [K01151; EC 3.1.21.2]
* PL78_08190: DNA polymerase I [K02335; EC 2.7.7.7]
* PL78_09000: ssDNA exonuclease RecJ [K07462; EC 3.1.-.-]
* ligA (PL78_16050): NAD-dependent DNA ligase LigA [K01972; EC 6.5.1.2]
* ligB (PL78_08085): NAD-dependent DNA ligase LigB [K01972; EC 6.5.1.2]
